Organism: Carica papaya
Source: PapayaCyc enzyme list, placed on PMN pathways by enzyme name (computationally predicted pathway/genome database)

Reactions in order:
1. S-adenosyl-L-methionine + 5-amino-1-(5-phospho-β-D-ribosyl)imidazole => 4-amino-2-methyl-5-(phosphooxymethyl)pyrimidine + 5'-deoxyadenosine + L-methionine + formate + carbon monoxide + 3 H+ (EC 4.1.99.17)
   enzyme: phosphomethylpyrimidine synthase, encoded by EVM.TU.SUPERCONTIG_112.53
2. 4-amino-2-methyl-5-(phosphooxymethyl)pyrimidine + ATP => 4-amino-2-methyl-5-(diphosphooxymethyl)pyrimidine + ADP (EC 2.7.4.7)
   enzyme: phosphomethylpyrimidine kinase, encoded by EVM.TU.SUPERCONTIG_31.102, EVM.TU.SUPERCONTIG_31.106, EVM.TU.SUPERCONTIG_31.109, evm.TU.contig_34456.1
3. glycine + a [protein]-L-cysteine + NAD+ => 2-carboxylate-4-methyl-5-beta-(ethyl adenosine 5-diphosphate) thiazole + nicotinamide + a [protein]-2-aminoprop-2-enoate + 3 H2O + 2 H+ (EC 2.4.2.60)
4. 2-carboxylate-4-methyl-5-beta-(ethyl adenosine 5-diphosphate) thiazole + H2O => AMP + 4-methyl-5-(2-phosphooxyethyl)thiazole + CO2 + H+
5. 4-methyl-5-(2-phosphooxyethyl)thiazole + 4-amino-2-methyl-5-(diphosphooxymethyl)pyrimidine + H+ => thiamine phosphate + diphosphate (EC 2.5.1.3)
   enzyme: thiamine phosphate synthase, encoded by EVM.TU.SUPERCONTIG_31.102, EVM.TU.SUPERCONTIG_31.103, EVM.TU.SUPERCONTIG_31.106, EVM.TU.SUPERCONTIG_31.109, evm.TU.contig_34456.1
6. thiamine phosphate + H2O => thiamine + phosphate (EC 3.1.3.100)
   no enzyme is linked to this step in the database
7. thiamine + ATP => H+ + thiamine diphosphate + AMP (EC 2.7.6.2)
   enzyme: thiamine pyrophosphokinase, encoded by EVM.TU.SUPERCONTIG_23.139

Genes (7): EVM.TU.SUPERCONTIG_112.53, EVM.TU.SUPERCONTIG_31.102, EVM.TU.SUPERCONTIG_31.106, EVM.TU.SUPERCONTIG_31.109, evm.TU.contig_34456.1, EVM.TU.SUPERCONTIG_31.103, EVM.TU.SUPERCONTIG_23.139

This is the pathway superpathway of thiamine diphosphate biosynthesis III (eukaryotes)

Identifier: THISYNARA-PWY
Synonyms: vitamin B1 biosynthesis IV (eukaryotes); thiamine diphosphate biosynthesis (plants)
Pathway class: Thiamine Biosynthesis
Sub-pathways: thiamine diphosphate biosynthesis IV (eukaryotes); 4-amino-2-methyl-5-diphosphomethylpyrimidine biosynthesis
Evidence in the reference record: computational

Summary (from the reference record of this pathway):
General Background Thiamine diphosphate, also known as vitamin B1, is known to play a fundamental role in energy metabolism. It is an essential cofactor for a variety of enzymes such as transketolase, pyruvate dehydrogenase, pyruvate decarboxylase, and α-ketoglutarate dehydrogenase [PMID 15326535]. Its discovery followed from the original early research on the anti-beriberi factor found in rice bran. Beriberi, a neurological disease, was particularly prevalent in Asia, where the refining of rice resulted in the removal of the thiamine-containing husk. Thiamine is synthesized de novo by microorganisms, plants and some lower eukaryotes (e.g. Plasmodium), but not by higher eukaryotes, which must obtain it through their diet. About This Pathway The thiamine biosynthesis pathway illustrated here has been most extensively studied in the yeast Saccharomyces cerevisiae and the plant Arabidopsis thaliana col. Thiamine phosphate is formed by the coupling of two moieties, the pyrimidine 4-amino-2-methyl-5-(diphosphomethyl)pyrimidine and the thiazole 4-methyl-5-(2-phosphooxyethyl)thiazole, which are produced by two different pathways. In eukaryotes thiamine phosphate is first dephosphorylated intothiamine, which is diphosphorylated to thiamine diphosphate, the activive form of thiamine. The occurrence of thiamine triphosphate in plants has also been demonstrated; however the physiological function of that compound remains to be shown [PMID 12943234]. While many of the enzymes involved in eukaryotic thiamine biosynthesis have been identified, most of the enzymes have not been extensively characterized at a biochemical level. Moreover, several steps in the pathway require further clarification. For example, the source of the sulfur in thiazole has not been identified, and the gene encoding the putative TMP phosphatase has not been discovered. The subcellular compartmentalization of thiamine biosynthesis is also a subject of on-going investigation. The Arabidopsis proteins TH1, ThiC, and TH1 all localize to the chloroplasts [PMID 18048325, 18332905, 17174261, 11575719], but THI1 can also localize to the mitochondria [PMID 11575719]. The downstream TPK1 and TPK2 enzymes are both cytosolic in Arabidopsis [PMID 17611796], suggesting that intermediates in the vitamin B1 biosynthesis pathway may need to be transported out of organelles for thiamine diphosphate synthesis to be completed. In addition, because TPP is used as a cofactor for enzymes present in different organelles, TPP transporters likely exist as well [PMID 17611796].
